Organism: Bacteriovorax stolpii. Proteins placed by automatic annotation (unreviewed entries).

Member: preQ1 synthase (EC 1.7.1.13). Genes: queF (C0V70_10990, A0A2K9NT06)
  7-aminomethyl-7-carbaguanine + 2 NADP(+) = 7-cyano-7-carbaguanine + 2 NADPH + 3 H(+) [RHEA:13409]
Member: tRNA-guanosine(34) preQ1 transglycosylase (EC 2.4.2.29). Genes: tgt (C0V70_07725, A0A2K9NR68), tgt (C0V70_10070, A0A2K9NUK2)
  7-aminomethyl-7-carbaguanine + guanosine(34) in tRNA = 7-aminomethyl-7-carbaguanosine(34) in tRNA + guanine [RHEA:24104]
Member: S-adenosylmethionine:tRNA ribosyltransferase-isomerase (EC 2.4.99.17). Genes: queA (C0V70_10075, A0A2K9NXH7)
  7-aminomethyl-7-carbaguanosine(34) in tRNA + S-adenosyl-L-methionine = epoxyqueuosine(34) in tRNA + adenine + L-methionine + 2 H(+) [RHEA:32155]

Pathway: tRNA-queuosine biosynthesis (trna modification) in Bacteriovorax stolpii.
